Starch and sucrose metabolism in Paenibacillus wynnii DSM 18334
Subsystem of EMBL GEMs Paenibacillus wynnii DSM 18334, a genome-scale metabolic model of Paenibacillus wynnii DSM 18334. It holds 3 reactions and 6 genes.
The model file names no subsystems; reactions are grouped by the subsystem or pathway that their identifiers have in BiGG, VMH, KEGG or MetaCyc, so a group may be only a fragment of its pathway.

- H2O + Cellobiose -> 2 D-Glucose in the cytosol. Beta-glucosidase (EC 3.2.1.74), encoded by WP_036648868.1 or WP_036657264.1.
- H2O + Maltose -> 2 D-Glucose in the cytosol. Alpha glucosidase (EC 3.2.1.20), encoded by WP_036647608.1 or WP_036648523.1 or WP_084146760.1.
- Maltose + Phosphate -> D-Glucose + Beta D Glucose 1 phosphate in the cytosol. Maltose phosphorylase (EC 2.4.1.8), encoded by WP_036648521.1.

Genes: WP_036648868.1, WP_036657264.1, WP_036647608.1, WP_036648523.1, WP_084146760.1, WP_036648521.1